Coenzyme A biosynthesis in Sphingobacterium paludis

Class: Cofactor biosynthesis. Proteins placed by automatic annotation (unreviewed entries).

Sub-pathway: CoA from (R)-pantothenate
Step 1 of 5: pantothenate kinase (EC 2.7.1.33). Genes: coaA (B0I21_105137, A0A4R7D0I4)
  (R)-pantothenate + ATP = (R)-4'-phosphopantothenate + ADP + H(+) [RHEA:16373]
Step 3 of 5: phosphopantothenoylcysteine decarboxylase (EC 4.1.1.36); phosphopantothenate--cysteine ligase (CTP) (EC 6.3.2.5). Genes: coaBC (B0I21_11288, A0A4R7CV06)
  N-[(R)-4-phosphopantothenoyl]-L-cysteine + H(+) = (R)-4'-phosphopantetheine + CO2 [RHEA:16793]
  (R)-4'-phosphopantothenate + L-cysteine + CTP = N-[(R)-4-phosphopantothenoyl]-L-cysteine + CMP + diphosphate + H(+) [RHEA:19397]
Step 4 of 5: pantetheine-phosphate adenylyltransferase (EC 2.7.7.3). Genes: coaD (B0I21_101588, A0A4R7DA81)
  (R)-4'-phosphopantetheine + ATP + H(+) = 3'-dephospho-CoA + diphosphate [RHEA:19801]
Step 5 of 5: dephospho-CoA kinase (EC 2.7.1.24). Genes: coaE (B0I21_102573, A0A4R7DAY1)
  3'-dephospho-CoA + ATP = ADP + CoA + H(+) [RHEA:18245]
